A KEGG organism pathway
Organism: Siniperca chuatsi (mandarin fish) (Eukaryotes > Animals > Fishes > other Teleostei) (part 2 of 2)
Derived from the reference map by orthology, which does not show that the pathway is active here.

## Genes
  map3k2 (122871834): mitogen-activated protein kinase kinase kinase 2 isoform X1 [K04420; EC 2.7.11.25]
  122871853: mitogen-activated protein kinase kinase kinase kinase 4-like isoform X1 [K04407; EC 2.7.11.1]
  122872190: voltage-dependent L-type calcium channel subunit beta-4-like isoform X1 [K04865]
  122872426: vascular endothelial growth factor C/D [K05449]
  122872843: son of sevenless [K03099]
  122872873: voltage-dependent T-type calcium channel subunit alpha-1I-like isoform X1 [K04856]
  fgf7 (122872877): fibroblast growth factor 7 [K04358]
  ppp3r1b (122873103): calcineurin subunit B type 1b [K06268]
  akt3b (122873144): RAC-gamma serine/threonine-protein kinase [K04456; EC 2.7.11.1]
  kitb (122873228): KIT proto-oncogene, receptor tyrosine kinase b isoform X1 [K05091; EC 2.7.10.1]
  vegfc (122873322): vascular endothelial growth factor C [K05449]
  prkacab (122873333): cAMP-dependent protein kinase catalytic subunit alpha [K04345; EC 2.7.11.11]
  cacna1ab (122873436): calcium channel, voltage-dependent, P/Q type, alpha 1A subunit, b [K04344]
  prkcaa (122873474): protein kinase C, alpha, a isoform X1 [K02677; EC 2.7.11.13]
  122873476: voltage-dependent calcium channel gamma-5 subunit-like isoform X1 [K04870]
  122873482: voltage-dependent calcium channel gamma-4 subunit-like [K04869]
  cacng1a (122873483): calcium channel, voltage-dependent, gamma subunit 1a [K04866]
  122873507: serum response factor-like isoform X1 [K04378]
  122873627: persephin [K25416]
  dusp5 (122873647): dual specificity protein phosphatase 5 [K04459; EC 3.1.3.16, 3.1.3.48]
  nfatc3a (122873658): nuclear factor of activated T-cells, cytoplasmic 3 [K17333]
  fgf8b (122873660): fibroblast growth factor 8b [K04358]
  casp3a (122873701): caspase-3a [K02187; EC 3.4.22.56]
  122873795: fibroblast growth factor 20-like [K04358]
  122873927: mitogen-activated protein kinase kinase kinase kinase 3-like isoform X1 [K04406; EC 2.7.11.1]
  gna12a (122874052): guanine nucleotide-binding protein subunit alpha-12a [K04346]
  122874066: protein kinase C beta type isoform X1 [K19662; EC 2.7.11.13]
  cacng3a (122874068): voltage-dependent calcium channel gamma-3 subunit isoform X1 [K04868]
  ptpn5 (122874264): tyrosine-protein phosphatase non-receptor type 5 [K18018; EC 3.1.3.48]
  dusp8a (122874265): dual specificity protein phosphatase 8a isoform X1 [K04459; EC 3.1.3.16, 3.1.3.48]
  mapk12a (122874303): mitogen-activated protein kinase 12 isoform X1 [K04441; EC 2.7.11.24]
  rasgrf1 (122874365): ras-specific guanine nucleotide-releasing factor 1 isoform X1 [K04349]
  nfatc3b (122874443): LOW QUALITY PROTEIN: nuclear factor of activated T-cells, cytoplasmic 3 [K17333]
  122874471: mitogen-activated protein kinase 8 interacting protein 1 [K04434]
  vegfd (122874514): vascular endothelial growth factor D [K05449]
  dusp6 (122874646): dual specificity protein phosphatase 6 [K21946; EC 3.1.3.16, 3.1.3.48]
  met (122874651): hepatocyte growth factor receptor [K05099; EC 2.7.10.1]
  mapk8ip2 (122874687): C-Jun-amino-terminal kinase-interacting protein 2 isoform X1 [K04435]
  122874761: fibroblast growth factor 23-like [K22428]
  122874762: fibroblast growth factor 6-like [K04358]
  kras (122874834): GTPase KRas isoform X1 [K07827]
  igf1rb (122874941): insulin-like growth factor 1b receptor [K05087; EC 2.7.10.1]
  kitlga (122874962): kit ligand a isoform X1 [K05461]
  irak4 (122874968): interleukin-1 receptor-associated kinase 4 [K04733; EC 2.7.11.1]
  igf2b (122875015): insulin-like growth factor 2b isoform X1 [K13769]
  122875107: GTPase HRas [K02833]
  map2k1 (122875138): dual specificity mitogen-activated protein kinase kinase 1 [K04368; EC 2.7.12.2]
  igf1ra (122875174): insulin-like growth factor 1a receptor [K05087; EC 2.7.10.1]
  122875527: voltage-dependent calcium channel subunit alpha-2/delta-1 isoform X1 [K04858]
  hgfb (122875530): hepatocyte growth factor isoform X1 [K05460]
  122875593: voltage-dependent calcium channel subunit alpha-2/delta-4-like isoform X1 [K04861]
  tradd (122875669): tumor necrosis factor receptor type 1-associated DEATH domain protein [K03171]
  ikbkb (122875692): inhibitor of nuclear factor kappa-B kinase subunit beta [K07209; EC 2.7.11.10]
  122875719: voltage-dependent N-type calcium channel subunit alpha-1B-like isoform X1 [K04849]
  mef2cb (122875854): myocyte enhancer factor 2cb isoform X1 [K04454]
  dusp2 (122875979): dual specificity protein phosphatase 2 [K04459; EC 3.1.3.16, 3.1.3.48]
  122876046: Ras GTPase-activating protein 1 [K04352]
  efna5b (122876063): ephrin-A5b isoform X1 [K05462]
  fgf17 (122876076): fibroblast growth factor 17 isoform X1 [K04358]
  mapk1 (122876093): mitogen-activated protein kinase 1 [K04371; EC 2.7.11.24]
  gadd45ga (122876144): growth arrest and DNA-damage-inducible, gamma a [K04402]
  ntrk2a (122876204): neurotrophic tyrosine kinase, receptor, type 2a isoform X1 [K04360; EC 2.7.10.1]
  rasgrf2b (122876259): ras-specific guanine nucleotide-releasing factor 2 isoform X1 [K12326]
  fgf10b (122876283): fibroblast growth factor 10b [K04358]
  fgfr1a (122876285): fibroblast growth factor receptor 1-A isoform X1 [K04362; EC 2.7.10.1]
  araf (122876305): serine/threonine-protein kinase A-Raf [K08845; EC 2.7.11.1]
  traf2a (122876306): TNF receptor-associated factor 2 isoform X1 [K03173; EC 2.3.2.27]
  taok3a (122876333): LOW QUALITY PROTEIN: serine/threonine-protein kinase TAO3 [K04429; EC 2.7.11.1]
  fgf19 (122876438): fibroblast growth factor 19 [K22603]
  fgf3 (122876446): fibroblast growth factor 3 [K04358]
  fgf4 (122876450): fibroblast growth factor 4 [K04358]
  122876702: epiregulin [K09784]
  fgf5 (122876709): fibroblast growth factor 5 [K04358]
  122876711: interleukin-1 beta-like [K04519]
  gdnfb (122876743): glial cell line-derived neurotrophic factor isoform X1 [K05452]
  mapkapk5 (122876921): MAP kinase-activated protein kinase 5 isoform X1 [K04442; EC 2.7.11.1]
  ppp3cca (122877020): protein phosphatase 3, catalytic subunit, gamma isozyme, a isoform X1 [K04348; EC 3.1.3.16]
  rras2 (122877022): ras-related protein R-Ras2 [K07830]
  pak2b (122877170): serine/threonine-protein kinase PAK 2b [K04410; EC 2.7.11.1]
  cacna1ea (122877219): voltage-dependent R-type calcium channel subunit alpha-1E isoform X1 [K04852]
  mapk8ip1b (122877246): C-Jun-amino-terminal kinase-interacting protein 1 isoform X1 [K04434]
  pdgfra (122877458): platelet-derived growth factor receptor alpha [K04363; EC 2.7.10.1]
  kita (122877459): mast/stem cell growth factor receptor kita isoform X1 [K05091; EC 2.7.10.1]
  122877465: artemin [K25415]
  prkacba (122877466): protein kinase, cAMP-dependent, catalytic, beta a isoform X1 [K04345; EC 2.7.11.11]
  map2k2a (122877476): dual specificity mitogen-activated protein kinase kinase 2a [K04369; EC 2.7.12.2]
  gadd45ab (122877489): growth arrest and DNA-damage-inducible, alpha, b [K04402]
  gng12b (122877490): guanine nucleotide-binding protein G(I)/G(S)/G(O) subunit gamma-12 [K04347]
  122877539: Ras-specific guanine nucleotide-releasing factor 1 [K04349]
  pla2g4ab (122877624): cytosolic phospholipase A2 [K16342; EC 3.1.1.4]
  mknk1 (122877654): MAP kinase-interacting serine/threonine-protein kinase 1 isoform X1 [K04372; EC 2.7.11.1]
  122877848: ephrin-A2-like isoform X1 [K05462]
  122877856: growth arrest and DNA damage-inducible protein GADD45 beta-like [K04402]
  kdr (122877921): vascular endothelial growth factor receptor 2 isoform X1 [K05098; EC 2.7.10.1]
  fgf22 (122878002): fibroblast growth factor 22 [K04358]
  insrb (122878004): insulin receptor b [K04527; EC 2.7.10.1]
  mknk2b (122878064): MAP kinase-interacting serine/threonine-protein kinase 2b [K04372; EC 2.7.11.1]
  122878118: transcription factor jun-D-like [K04449]
  faslg (122878277): tumor necrosis factor ligand superfamily member 6 [K04389]
  jun (122878280): transcription factor AP-1 [K04448]
  nf1a (122878442): neurofibromin isoform X1 [K08052]
  akt2 (122878451): RAC-beta serine/threonine-protein kinase [K04456; EC 2.7.11.1]
  122878575: interleukin 1 receptor accessory protein [K04723]
  crk (122878707): adapter molecule crk [K04438]
  rps6ka2 (122878780): ribosomal protein S6 kinase alpha-2 [K04373; EC 2.7.11.1]
  nlk2 (122878823): serine/threonine-protein kinase NLK isoform X1 [K04468; EC 2.7.11.24]
  mecom (122878911): histone-lysine N-methyltransferase MECOM isoform X1 [K04462; EC 2.1.1.367]
  si:ch211-167j9.5 (122878951): tyrosine kinase receptor Cad96Ca [K05093; EC 2.7.10.1]
  rasgrp4 (122879077): RAS guanyl-releasing protein 4 isoform X1 [K04350]
  hspa8b (122879104): heat shock protein family A (Hsp70) member 8b [K03283]
  arrb1 (122879188): beta-arrestin-1 isoform X1 [K04439]
  pak1 (122879337): serine/threonine-protein kinase PAK 1 [K04409; EC 2.7.11.1]
  taok1a (122879417): serine/threonine-protein kinase TAO1 [K04429; EC 2.7.11.1]
  pdgfd (122879451): platelet-derived growth factor D isoform X1 [K05450]
  ppp5c (122879497): serine/threonine-protein phosphatase 5 [K04460; EC 3.1.3.16]
  tgfb1a (122879501): transforming growth factor, beta 1a [K13375]
  ppm1na (122879632): protein phosphatase, Mg2+/Mn2+ dependent, 1Na (putative) isoform X1 [K04457; EC 3.1.3.16]
  relb (122879646): transcription factor RelB isoform X1 [K09253]
  map3k10 (122879654): mitogen-activated protein kinase kinase kinase 10 [K04418; EC 2.7.11.25]
  rasa2 (122879698): ras GTPase-activating protein 2 [K08053]
  122879777: caspase 3 [K02187; EC 3.4.22.56]
  fgf20b (122879801): fibroblast growth factor 20b [K04358]
  ppp3cb (122879818): serine/threonine-protein phosphatase 2B catalytic subunit beta isoform isoform X1 [K04348; EC 3.1.3.16]
  cd40lg (122879886): CD40 ligand [K04389]
  fgf2 (122879892): fibroblast growth factor 2 [K18497]
  fgf16 (122879918): fibroblast growth factor 16 [K04358]
  rps6kal (122879947): ribosomal protein S6 kinase alpha-6 isoform X1 [K04373; EC 2.7.11.1]
  fgf1a (122879980): putative fibroblast growth factor 1 [K18496]
  dusp1 (122879987): dual specificity protein phosphatase 1 [K21278; EC 3.1.3.16, 3.1.3.48]
  122880049: fibroblast growth factor 18-like isoform X1 [K04358]
  fgf24 (122880065): fibroblast growth factor 24 isoform X1 [K04358]
  si:zfos-2326c3.2 (122880073): mitogen-activated protein kinase kinase kinase kinase 4 isoform X1 [K04407; EC 2.7.11.1]
  122880119: fibroblast growth factor 4-like [K04358]
  flt4 (122880167): vascular endothelial growth factor receptor 3 [K05097; EC 2.7.10.1]
  tgfb5 (122880230): transforming growth factor beta-2 proprotein [K13376]
  pdgfrb (122880357): platelet-derived growth factor receptor beta [K05089; EC 2.7.10.1]
  csf1ra (122880362): macrophage colony-stimulating factor 1 receptor [K05090; EC 2.7.10.1]
  mapk9 (122880393): mitogen-activated protein kinase 9 isoform X1 [K04440; EC 2.7.11.24]
  vegfba (122880534): vascular endothelial growth factor A [K05448]
  pdgfc (122880573): platelet-derived growth factor C isoform X1 [K05450]
  kdrl (122880594): vascular endothelial growth factor receptor kdr-like [K05096; EC 2.7.10.1]
  egf (122880618): pro-epidermal growth factor isoform X1 [K04357]
  nfkb1 (122880708): nuclear factor NF-kappa-B p105 subunit isoform X1 [K02580]
  rapgef2b (122880728): rap guanine nucleotide exchange factor 2 isoform X1 [K08018]
  insb (122880879): preproinsulin b [K04526]
  bdnf (122880882): brain-derived neurotrophic factor isoform X1 [K04355]
  tgfb2 (122880976): transforming growth factor beta-2 proprotein [K13376]
  tgfbr2b (122881213): TGF-beta receptor type-2 isoform X1 [K04388; EC 2.7.11.30]
  nradd (122881332): death domain-containing membrane protein NRADD isoform X1 [K02583]
  122881434: heat shock cognate 71 kDa protein-like [K03283]
  ntrk1 (122881515): high affinity nerve growth factor receptor isoform X1 [K03176; EC 2.7.10.1]
  vegfaa (122881622): vascular endothelial growth factor A-A isoform X1 [K05448]
  si:ch211-1i11.3 (122881813): mitogen-activated protein kinase kinase kinase 5 isoform X1 [K04426; EC 2.7.11.25]
  122881863: nuclear factor of activated T-cells, cytoplasmic 1-like isoform X1 [K04446]
  prkcg (122882022): LOW QUALITY PROTEIN: protein kinase C gamma type [K19663; EC 2.7.11.13]
  cacng8b (122882054): voltage-dependent calcium channel gamma-4 subunit [K04873]
  tnfrsf1a (122882056): tumor necrosis factor receptor superfamily member 1A isoform X1 [K03158]
  cacng7b (122882068): voltage-dependent calcium channel gamma-7 subunit [K04872]
  cacng6b (122882083): voltage-dependent calcium channel gamma-6 subunit [K04871]
  cdc42l (122882097): cell division cycle 42, like [K04393]
  stmn1b (122882132): stathmin 1b [K04381]
  efna1b (122882178): ephrin-A1b [K05462]
  efna3b (122882180): ephrin-A3b isoform X1 [K05462]
  si:dkey-246i14.3 (122882181): ephrin-A4 [K05462]
  ngfa (122882429): neurotrophin-7 [K02582]
  cacna2d3a (122882449): voltage-dependent calcium channel subunit alpha-2/delta-3 isoform X1 [K04860]
  122882634: tyrosine-protein phosphatase non-receptor type 7-like isoform X1 [K18019; EC 3.1.3.48]
  elk1 (122882657): ETS domain-containing protein Elk-1 isoform X1 [K04375]
  zgc:171775 (122882679): STKc_p38 domain-containing protein isoform X1 [K04441; EC 2.7.11.24]
  cacna1db (122882704): voltage-dependent L-type calcium channel subunit alpha-1D isoform X1 [K04851]
  map3k12 (122882845): mitogen-activated protein kinase kinase kinase 12 isoform X1 [K04423; EC 2.7.11.25]
  irak1 (122882853): interleukin-1 receptor-associated kinase 1 isoform X1 [K04730; EC 2.7.11.1]
  122882912: Ras-related protein Rap-1A [K04353]
  122882919: dihydropyridine-sensitive L-type skeletal muscle calcium channel subunit alpha-1-like [K04857]
  hspa1b (122882937): heat shock 70 kDa protein-like [K03283]
  erbb3b (122883015): receptor tyrosine-protein kinase erbB-3b [K05084; EC 2.7.10.1]
  ikbkg (122883045): NF-kappa-B essential modulator isoform X1 [K07210]
  epha2b (122883086): ephrin type-A receptor 2 isoform X1 [K05103; EC 2.7.10.1]
  flna (122883096): filamin-A isoform X1 [K04437]
  122883122: cell division control protein 42 homolog isoform X1 [K04393]
  cacna1fb (122883241): LOW QUALITY PROTEIN: calcium channel, voltage-dependent, L type, alpha 1F subunit [K04853]
  mapk13 (122883274): mitogen-activated protein kinase 13 [K04441; EC 2.7.11.24]
  mapkapk2b (122883345): MAP kinase-activated protein kinase 2b isoform X1 [K04443; EC 2.7.11.1]
  cacnb3b (122883421): voltage-dependent L-type calcium channel subunit beta-4 isoform X1 [K04864]
  cacna1fa (122883424): voltage-dependent L-type calcium channel subunit alpha-1D isoform X1 [K04853]
  mapk14a (122883528): mitogen-activated protein kinase 14A isoform X1 [K04441; EC 2.7.11.24]
  raf1a (122883572): raf-1 proto-oncogene, serine/threonine kinase a isoform X1 [K04366; EC 2.7.11.1]
  122883582: dual specificity protein phosphatase 7-like [K04459; EC 3.1.3.16, 3.1.3.48]
  cacnb3a (122883621): voltage-dependent L-type calcium channel subunit beta-3a isoform X1 [K04864]
  nr4a1 (122883655): nuclear receptor subfamily 4 group A member 1 [K04465]
  igf3 (122883752): insulin-like growth factor 3 [K05459]
  si:ch211-112c15.8 (122883787): tumor necrosis factor receptor superfamily member 1A [K03158]
  mapk8a (122883942): mitogen-activated protein kinase 8 isoform X1 [K04440; EC 2.7.11.24]
  fas (122884034): tumor necrosis factor receptor superfamily member 6 [K04390]
  ppm1ba (122884057): protein phosphatase 1B isoform X1 [K04461; EC 3.1.3.16]
  pla2g4f.1 (122884098): cytosolic phospholipase A2 zeta [K16342; EC 3.1.1.4]
  122884142: calcineurin subunit B type 1 isoform X1 [K06268]
  nfkb2 (122884252): nuclear factor NF-kappa-B p100 subunit isoform X1 [K04469]
  fgfr2 (122884314): fibroblast growth factor receptor 2 isoform X1 [K05093; EC 2.7.10.1]
  angpt2a (122884436): angiopoietin-2a [K05466]
  srfb (122884479): serum response factor b isoform X1 [K04378]
  map3k21 (122884511): mitogen-activated protein kinase kinase kinase 21 isoform X1 [K17534; EC 2.7.11.25]
  122884588: LOW QUALITY PROTEIN: inhibitor of nuclear factor kappa-B kinase subunit alpha-like [K04467; EC 2.7.11.10]
  ngfb (122884627): nerve growth factor [K02582]
  map3k4 (122884672): mitogen-activated protein kinase kinase kinase 4 isoform X1 [K04428; EC 2.7.11.25]
  122884692: mitogen-activated protein kinase kinase kinase kinase 3-like isoform X1 [K04406; EC 2.7.11.1]
  fgf8a (122884744): fibroblast growth factor 8 isoform X1 [K04358]
  rasgrp3 (122884779): ras guanyl-releasing protein 3 isoform X1 [K12362]
  ret (122884854): proto-oncogene tyrosine-protein kinase receptor Ret isoform X1 [K05126; EC 2.7.10.1]
  akt3a (122884935): RAC-gamma serine/threonine-protein kinase isoform X1 [K04456; EC 2.7.11.1]
  122885028: mitogen-activated protein kinase kinase kinase kinase 4 isoform X1 [K04407; EC 2.7.11.1]
  fgf9 (122885075): fibroblast growth factor 4A [K04358]
  cacnb4a (122885103): voltage-dependent L-type calcium channel subunit beta-4a isoform X1 [K04865]
  tgfbr2l (122885136): TGF-beta receptor type-2 [K04388; EC 2.7.11.30]
  cacna2d2a (122885222): voltage-dependent calcium channel subunit alpha-2/delta-2a isoform X1 [K04859]
  mrasa (122885265): ras-related protein M-Ras [K07831]
  epha2a (122885339): ephrin type-A receptor 2a [K05103; EC 2.7.10.1]
  map3k20a (122885537): mitogen-activated protein kinase kinase kinase 20 isoform X1 [K04424; EC 2.7.11.25]
  ddit3 (122885571): DNA damage-inducible transcript 3 protein [K04452]
  122885592: receptor tyrosine-protein kinase erbB-4-like isoform X1 [K05085; EC 2.7.10.1]
  map3k13 (122885640): mitogen-activated protein kinase kinase kinase 13 [K04422; EC 2.7.11.25]
  atf2 (122885712): cyclic AMP-dependent transcription factor ATF-2 isoform X1 [K04450]
  il1rl2 (122885992): interleukin 1 receptor type I [K04386]
  122886115: cell division control protein 42 homolog isoform X1 [K04393]
  egfra (122886268): epidermal growth factor receptor isoform X1 [K04361; EC 2.7.10.1]
  map2k2b (122886281): dual specificity mitogen-activated protein kinase kinase 2b [K04369; EC 2.7.12.2]
  122886325: mitogen-activated protein kinase kinase kinase 7-like isoform X1 [K04424; EC 2.7.11.25]
  122886971: transcriptional regulator Myc-2-like isoform X1 [K04377]
  map2k5 (122887014): dual specificity mitogen-activated protein kinase kinase 5 isoform X6 [K04463; EC 2.7.12.2]
  122887221: neurturin [K25414]
  122887227: transcription factor jun-D-like [K04449]
  122887260: artemin [K25415]
  gadd45aa (122887265): growth arrest and DNA-damage-inducible, alpha, a isoform X1 [K04402]
  gng12a (122887267): guanine nucleotide-binding protein G(I)/G(S)/G(O) subunit gamma-12a isoform X1 [K04347]
  cacna1eb (122887381): voltage-dependent R-type calcium channel subunit alpha-1E isoform X1 [K04852]
  prkacbb (122887397): protein kinase, cAMP-dependent, catalytic, beta b isoform X1 [K04345; EC 2.7.11.11]
  122887568: transcription factor AP-1-like isoform X1 [K04448]
  insra (122887603): insulin receptor a isoform X1 [K04527; EC 2.7.10.1]
  122887729: beta-arrestin [K04439]
  122887817: C-crk adapter molecule crk [K04438]
  rps6ka4 (122888143): ribosomal protein S6 kinase alpha-4 [K16510; EC 2.7.11.1]
  hspb1 (122888263): heat shock protein beta-1 [K04455]
  csf1rb (122888270): macrophage colony-stimulating factor 1 receptor 2 isoform X1 [K05090; EC 2.7.10.1]
  122888272: platelet-derived growth factor receptor beta-like isoform X1 [K05089; EC 2.7.10.1]
  ins (122888298): insulin [K04526]
  122888340: heat shock cognate 71 kDa protein [K03283]
  122888341: heat shock cognate 70 kDa protein-like [K03283]
  fgfr4 (122888350): fibroblast growth factor receptor 4 [K05095; EC 2.7.10.1]
  122888423: RAC-beta serine\/threonine-protein kinase-like [K04456; EC 2.7.11.1]
  ppm1nb (122888669): protein phosphatase, Mg2+/Mn2+ dependent, 1Nb (putative) [K04457; EC 3.1.3.16]
  122888753: putative fibroblast growth factor 1 isoform X1 [K18496]
  ppp3ca (122888786): serine/threonine-protein phosphatase 2B catalytic subunit alpha isoform [K04348; EC 3.1.3.16]
  122888881: serine\/threonine-protein kinase TAO1-like [K04429; EC 2.7.11.1]
  mapkapk3 (122888902): MAP kinase-activated protein kinase 3 [K04444; EC 2.7.11.1]
  122888972: serine\/threonine-protein kinase PAK 2-like [K04410; EC 2.7.11.1]

## Compounds on the reference map, across all species
Calcium cation; Diacylglycerol; Lipopolysaccharide; 3',5'-Cyclic AMP; D-myo-Inositol 1,4,5-trisphosphate

This pathway is MAPK signaling pathway - Siniperca chuatsi (mandarin fish).
KEGG pathway schu04010

## Diseases
  Short-rib thoracic dysplasia (H02157)

## Related pathways
  Phosphatidylinositol signaling system; Cell cycle; p53 signaling pathway; Apoptosis; Wnt signaling pathway
